Non-homologous end-joining - Cellulosimicrobium sp. TH-20
KEGG pathway cet03450
Organism: Cellulosimicrobium sp. TH-20 (Prokaryotes > Bacteria > Actinomycetota > Cellulosimicrobium)
Projected from a reference pathway through KEGG orthologs, so not all of it need apply to this organism.
Class: Genetic Information Processing > Replication and repair

Genes:
  B8281_10575: Ku protein [K10979]
  B8281_10560: ATP-dependent DNA ligase [K01971; EC 6.5.1.1]
